Pathway: Sphingolipid metabolism - Paraneptunicella aestuarii
KEGG pathway paew00600
Organism: Paraneptunicella aestuarii (Prokaryotes > Bacteria > other Gammaproteobacteria > Paraneptunicella)
The steps and any description are KEGG's general ones. This genome's genes are matched to them by orthology.
Class: Metabolism > Lipid metabolism

## Reactions
- N-Acylsphingosine => Sphingosine. N-Acylsphingosine + H2O <=> Fatty acid + Sphingosine (R01494, EC 3.5.1.23). Catalysed by neutral ceramidase: KIH87_04480.
- Dihydroceramide => Sphinganine. Dihydroceramide + H2O <=> Fatty acid + Sphinganine (R06518, EC 3.5.1.23). Catalysed by neutral ceramidase: KIH87_04480.
- Phytoceramide => Phytosphingosine. Phytoceramide + H2O <=> Fatty acid + Phytosphingosine (R06528, EC 3.5.1.23). Catalysed by neutral ceramidase: KIH87_04480.
